Galactose degradation II

Organism: Rosa chinensis
Source: Plant Reactome R-RCH-1119452; GO: beta-D-galactose catabolic process via UDP-galactose, Leloir pathway (GO:0033499)

Inferred computationally, by protein orthology, from the curated rice pathway; names of forms and residue numbers follow that pathway's proteins.

Parent pathway: Carbohydrate metabolism

Steps, following the curated links (steps without a link are placed after those that make their inputs), forming a cycle whose starting point here is arbitrary:

Step 1: UTP--glucose-1-phosphate uridylyltransferase
PPi + UDP-Glc => G1P + UTP
Compartment: cytosol
Catalyst: UTP--glucose-1-phosphate uridylyltransferase, UTP:glucose-1-phosphate uridylyltransferase activity (EC 2.7.7.9)
Where:
  UDP-Glc = UDP-alpha-D-glucose(2-)
  G1P = alpha-D-glucose 1-phosphate(2-)
  UTP--glucose-1-phosphate uridylyltransferase = any of LOC112192503, Homologues of UTP--glucose-1-phosphate uridylyltransferase (LOC_OS09G38030.1)
  Homologues of UTP--glucose-1-phosphate uridylyltransferase (LOC_OS09G38030.1) = any of LOC112192503, LOC112195268
Follows, from another pathway: Phosphoglucomutase (in Starch biosynthesis)
Leads to: step 3, step 2
Leads on, in another pathway, to: Phosphoglucomutase (in Starch biosynthesis); Sucrose-phosphate synthase (in Sucrose biosynthesis); Phosphoglucomutase (plastid stroma) (in Starch biosynthesis)

Step 2: UDP-glucose 4-epimerase
UDP-Gal => UDP-Glc
Compartment: cytosol
Catalyst: UDP-glucose 4-epimerase, UDP-glucose 4-epimerase activity (EC 5.1.3.2)
Where:
  UDP-Gal = UDP-alpha-D-galactose(2-)
  UDP-glucose 4-epimerase = any of LOC112179668, LOC112179506
Leads to: step 3, step 1

Step 3: Sucrose synthase
Fru + UDP-Glc => Suc + UDP
Compartment: cytosol
Catalyst: sucrose synthase, sucrose synthase activity (EC 2.4.1.13)
Where:
  Fru = D-fructose
  Suc = sucrose
  sucrose synthase = any of Homologues of sucrose synthase (LOC_OS07G42490.1), LOC112194953, LOC112169184
  Homologues of sucrose synthase (LOC_OS07G42490.1) = any of LOC112188591, LOC112186368
Leads to: step 1

Step 4: Galactokinase
ATP + Gal => Gal1P + ADP
Compartment: cytosol
Catalyst: LOC112201004, galactokinase activity (EC 2.7.1.6)
Where:
  Gal = aldehydo-D-galactose
  Gal1P = alpha-D-galactose 1-phosphate

Participating genes (9): LOC112169184, LOC112179506, LOC112179668, LOC112186368, LOC112188591, LOC112192503, LOC112194953, LOC112195268, LOC112201004